Prostaglandin biosynthesis in Chloropicon primus

Class: Lipid metabolism. Proteins placed by automatic annotation (unreviewed entries).

Member: prostaglandin-E synthase (EC 5.3.99.3). Genes: A3770_03p20160 (A0A5B8MFQ5)
  prostaglandin H2 = prostaglandin E2 [RHEA:12893]
  prostaglandin H2 = (12S)-hydroxy-(5Z,8E,10E)-heptadecatrienoate + malonaldehyde [RHEA:48644]
